One subsystem of EMBL GEMs Thermosulfurimonas dismutans S95, a genome-scale metabolic model of Thermosulfurimonas dismutans S95: 3 reactions and 2 genes.
The model file names no subsystems; reactions are grouped by the subsystem or pathway that their identifiers have in BiGG, VMH, KEGG or MetaCyc, so a group may be only a fragment of its pathway.

reaction | equation | compartment | EC | gene rule | PMID
Glycine hydroxymethyltransferase, reversible | L-Serine + 5,6,7,8-Tetrahydrofolate <=> Glycine + H2O + 5,10-Methylenetetrahydrofolate | cytosol | 2.1.2.1 | WP_068668324.1 | -
Phosphoglycerate dehydrogenase | 3-Phospho-D-glycerate + NAD+ => 3-Phosphohydroxypyruvate + H+ + NADH | cytosol | 1.1.1.95 | WP_068670569.1 | -
Phosphoserine transaminase | 3-Phosphohydroxypyruvate + L-Glutamate => 2-Oxoglutarate + O-Phospho-L-serine | cytosol | 2.6.1.52 | - | -

Subsystem: Glycine and Serine Metabolism